# RNA processing > RNA homeostasis > mRNA deadenylation-dependent decay > exoribonuclease (SOV)

Organism: Cucumis sativus
Source: MapMan bin assignment (MapMan store resource 536)

Genes assigned to this bin (1):
- csav3_6g003580

Identifier: 16.4.3.7
Parent bin: RNA processing > RNA homeostasis > mRNA deadenylation-dependent decay
